Sulfur relay system - Psychrobacter raelei
KEGG pathway prae04122
Organism: Psychrobacter raelei (Prokaryotes > Bacteria > other Gammaproteobacteria > Psychrobacter)
Projected from a reference pathway through KEGG orthologs, so not all of it need apply to this organism.
Only part of this genome's gene assignments is listed here.
Class: Genetic Information Processing > Folding, sorting and degradation

Ubiquitin and ubiquitin-like proteins (Ubls) are signalling messengers that control many cellular functions, such as cell proliferation, apoptosis, and DNA repair. It is suggested that Ub-protein modification evolved from prokaryotic sulfurtransfer systems. Molybdenum cofactor (Moco) and thiamin are sulfur-containing cofactors whose biosynthesis includes a key sulfur transfer step that uses unique sulfur carrier proteins, MoaD and ThiS. Ubiquitin, MoaD, and ThiS are all structurally related proteins whose C-termini are activated through adenylation by homologous E1-like enzymes. s2T biosynthesis may share similar chemistry with Moco and thiamin synthesis. In Saccharomyces cerevisiae, Urm1 and Uba4 function as part of a ubl protein conjugation system, though they have sequence homology to bacterial sulfur-transfer enzymes and the ability to function in sulfur transfer.

Interactions and regulation (reference wiring, genes placed by orthology)
MN210_02365 [tusA] activates tusD.

Genes
mnmA (MN210_06485): tRNA-uridine 2-sulfurtransferase [K00566; EC 2.8.1.13]
thiS (MN210_02350): sulfur carrier protein [K03154]
moaD (MN210_01550): sulfur-carrier protein [K03636]
moaC (MN210_01545): cyclic pyranopterin monophosphate synthase [K03637; EC 4.6.1.17]
moaB (MN210_01530): molybdopterin adenylyltransferase [K03638; EC 2.7.7.75]
moaA (MN210_01525): GTP 3',8-cyclase [K03639; EC 4.1.99.22]
MN210_02365: sulfurtransferase TusA family protein [K04085; EC 2.8.1.-]
tusD (MN210_06590): tRNA 2-thiouridine synthesizing protein D [K07235; EC 2.8.1.-]
